Organism: Selaginella moellendorffii
Source: MapMan bin assignment (PLAZA 5.0)

Biosynthesis (4):
SMO146G0362, SMO203G0241, SMO169G0257, SMO364G0153

Modification and degradation (10):
SMO141G0135, SMO174G0165, SMO200G0192, SMO200G0240, SMO244G0069, SMO351G0560, SMO356G0118, SMO358G0472, SMO367G0079, SMO367G1277

MapMan bin: Cell wall organisation > pectin > rhamnogalacturonan I
Identifier: 21.3.2
Parent bin: Cell wall organisation > pectin
Child terms with annotated genes: Cell wall organisation > pectin > rhamnogalacturonan I > biosynthesis (4); Cell wall organisation > pectin > rhamnogalacturonan I > modification and degradation (10)
